MapMan bin: Coenzyme metabolism > FMN/FAD biosynthesis > pyrimidine deaminase (PyrD)
Species: Daucus carota
Database: MapMan bin assignment (PLAZA 5.0)
Identifier: 7.10.4
Parent bin: Coenzyme metabolism > FMN/FAD biosynthesis

Genes assigned to this bin (1):
- DCAR_006924
